Organism: Triticum turgidum
Source: MapMan bin assignment (PLAZA 5.0)

Genes assigned to this bin (4):
TRITD2Av1G224230, TRITD2Bv1G186610, TRITD6Av1G140650, TRITD6Bv1G136060

MapMan bin: Protein biosynthesis > mRNA quality control > NMD Nonsense-Mediated Decay > co-effector protein (UPF2)
Identifier: 17.3.2.4
Parent bin: Protein biosynthesis > mRNA quality control > NMD Nonsense-Mediated Decay
